# Ambra1
Organism: Mus musculus (translated from human by orthology)
Modification: phosphorylation
Evidence: text mining, prediction, high-throughput screens or automatic expansion of pathway diagrams; not curated as such by hand; the effect may be indirect
Protein name: Activating molecule in BECN1-regulated autophagy protein 1

Proteins and sites reported downstream:
- Chek1: Ser345 [REACH; PMID 33854232]